# Biosynthesis of various plant secondary metabolites - Ruminiclostridium papyrosolvens
KEGG pathway rpay00999
Organism: Ruminiclostridium papyrosolvens (Prokaryotes > Bacteria > Clostridia > Ruminiclostridium)
The steps and any description are KEGG's general ones. This genome's genes are matched to them by orthology.
Class: Metabolism > Biosynthesis of other secondary metabolites

[Reactions]
- L-Methionine => S-Adenosyl-L-methionine. Orthophosphate + Diphosphate + S-Adenosyl-L-methionine <=> ATP + L-Methionine + H2O (R00177, EC 2.5.1.6). Catalysed by S-adenosylmethionine synthetase: metK (P0092_00405).
- cis-beta-D-Glucosyl-2-hydroxycinnamate => cis-2-Hydroxycinnamate. cis-beta-D-Glucosyl-2-hydroxycinnamate + H2O <=> cis-2-Hydroxycinnamate + D-Glucose (R04998, EC 3.2.1.21). Catalysed by beta-glucosidase: P0092_01105, P0092_04490, P0092_21510; beta-glucosidase: P0092_02145.
- 3-Dehydroshikimate => 3,5-Dehydroshikimate. 3-Dehydroshikimate + NADP+ <=> 3,5-Dehydroshikimate + NADPH + H+ (R12885, EC 1.1.1.25). Catalysed by shikimate dehydrogenase: aroE (P0092_10080).
